A6KHB2
Organism: Rattus norvegicus (translated from human by orthology)
Identifier: A6KHB2

Regulation collected from pathway and interaction resources:
1. Gjb2 (Gap junction beta-2 protein) activates A6KHB2 [HPRD, SPIKE; PMID 14595769, 19047647]
2. E2f4 regulates transcription of A6KHB2 [HTRIdb; PMID 17531812]
3. Sox9 (Transcription factor SOX-9) induces transcription of A6KHB2 [Pavlidis2021; PMID 21571253]